A KEGG organism pathway
Organism: Dictyoglomus turgidum (Prokaryotes > Bacteria > Dictyoglomota > Dictyoglomus)
Genes are placed on KEGG's reference pathway by orthology. The organism may not use every step.
Only part of this genome's gene assignments is listed here.

Reactions:
- L-Tyrosine => L-Tyrosyl-tRNA(Tyr). ATP + L-Tyrosine + tRNA(Tyr) <=> AMP + Diphosphate + L-Tyrosyl-tRNA(Tyr) (R02918, EC 6.1.1.1). Catalysed by tyrosyl-tRNA synthetase: Dtur_1490.
- L-Alanine => L-Alanyl-tRNA. ATP + L-Alanine + tRNA(Ala) <=> AMP + Diphosphate + L-Alanyl-tRNA (R03038, EC 6.1.1.7). Catalysed by alanyl-tRNA synthetase: Dtur_1023, Dtur_1760.
- L-Arginine => L-Arginyl-tRNA(Arg). ATP + L-Arginine + tRNA(Arg) <=> AMP + Diphosphate + L-Arginyl-tRNA(Arg) (R03646, EC 6.1.1.19). Catalysed by arginyl-tRNA synthetase: Dtur_1486.
- L-Asparagine => L-Asparaginyl-tRNA(Asn). ATP + L-Asparagine + tRNA(Asn) <=> AMP + Diphosphate + L-Asparaginyl-tRNA(Asn) (R03648, EC 6.1.1.22). Catalysed by asparaginyl-tRNA synthetase: Dtur_0931.
- L-Asparaginyl-tRNA(Asn) => L-Aspartyl-tRNA(Asn). L-Asparaginyl-tRNA(Asn) + L-Glutamate + Orthophosphate + ADP <=> L-Aspartyl-tRNA(Asn) + L-Glutamine + ATP + H2O (R04212, EC 6.3.5.6). Catalysed by aspartyl-tRNA(Asn)/glutamyl-tRNA(Gln) amidotransferase subunit A: Dtur_1166; aspartyl-tRNA(Asn)/glutamyl-tRNA(Gln) amidotransferase subunit B: Dtur_1167; aspartyl-tRNA(Asn)/glutamyl-tRNA(Gln) amidotransferase subunit C: Dtur_1165.
- L-Cysteine => L-Cysteinyl-tRNA(Cys). ATP + L-Cysteine + tRNA(Cys) <=> AMP + Diphosphate + L-Cysteinyl-tRNA(Cys) (R03650, EC 6.1.1.16). Catalysed by cysteinyl-tRNA synthetase: Dtur_1693.
- L-Glutamate => L-Glutamyl-tRNA(Gln). ATP + L-Glutamate + tRNA(Gln) <=> AMP + Diphosphate + L-Glutamyl-tRNA(Gln) (R03651, EC 6.1.1.24). Catalysed by nondiscriminating glutamyl-tRNA synthetase: Dtur_1273.
- Glutaminyl-tRNA => L-Glutamyl-tRNA(Gln). Glutaminyl-tRNA + L-Glutamate + Orthophosphate + ADP <=> L-Glutamyl-tRNA(Gln) + L-Glutamine + ATP + H2O (R03905, EC 6.3.5.7). Catalysed by aspartyl-tRNA(Asn)/glutamyl-tRNA(Gln) amidotransferase subunit A: Dtur_1166; aspartyl-tRNA(Asn)/glutamyl-tRNA(Gln) amidotransferase subunit B: Dtur_1167; aspartyl-tRNA(Asn)/glutamyl-tRNA(Gln) amidotransferase subunit C: Dtur_1165.
- Glycine => Glycyl-tRNA(Gly). ATP + Glycine + tRNA(Gly) <=> AMP + Diphosphate + Glycyl-tRNA(Gly) (R03654, EC 6.1.1.14). Catalysed by glycyl-tRNA synthetase alpha chain: Dtur_1320; glycyl-tRNA synthetase beta chain: Dtur_1319.
- L-Histidine => L-Histidyl-tRNA(His). ATP + L-Histidine + tRNA(His) <=> AMP + Diphosphate + L-Histidyl-tRNA(His) (R03655, EC 6.1.1.21). Catalysed by histidyl-tRNA synthetase: Dtur_0969.
- L-Isoleucine => L-Isoleucyl-tRNA(Ile). ATP + L-Isoleucine + tRNA(Ile) <=> AMP + Diphosphate + L-Isoleucyl-tRNA(Ile) (R03656, EC 6.1.1.5). Catalysed by isoleucyl-tRNA synthetase: Dtur_1429.
- L-Leucine => L-Leucyl-tRNA. ATP + L-Leucine + tRNA(Leu) <=> AMP + Diphosphate + L-Leucyl-tRNA (R03657, EC 6.1.1.4). Catalysed by leucyl-tRNA synthetase: Dtur_1563.
- L-Lysine => L-Lysyl-tRNA. ATP + L-Lysine + tRNA(Lys) <=> AMP + Diphosphate + L-Lysyl-tRNA (R03658, EC 6.1.1.6). Catalysed by lysyl-tRNA synthetase, class I: Dtur_0922.
- L-Methionine => L-Methionyl-tRNA. ATP + L-Methionine + tRNA(Met) <=> AMP + Diphosphate + L-Methionyl-tRNA (R03659, EC 6.1.1.10). Catalysed by methionyl-tRNA synthetase: Dtur_0256.
- L-Methionyl-tRNA + 10-Formyltetrahydrofolate <=> Tetrahydrofolate + N-Formylmethionyl-tRNA (R03940, EC 2.1.2.9). Catalysed by methionyl-tRNA formyltransferase: Dtur_1439.
- L-Phenylalanine => L-Phenylalanyl-tRNA(Phe). ATP + L-Phenylalanine + tRNA(Phe) <=> AMP + Diphosphate + L-Phenylalanyl-tRNA(Phe) (R03660, EC 6.1.1.20). Catalysed by phenylalanyl-tRNA synthetase alpha chain: Dtur_1310; phenylalanyl-tRNA synthetase beta chain: Dtur_1309.
- L-Proline => L-Prolyl-tRNA(Pro). ATP + L-Proline + tRNA(Pro) <=> AMP + Diphosphate + L-Prolyl-tRNA(Pro) (R03661, EC 6.1.1.15). Catalysed by prolyl-tRNA synthetase: Dtur_0830.
- L-Serine => L-Seryl-tRNA(Ser). ATP + L-Serine + tRNA(Ser) <=> AMP + Diphosphate + L-Seryl-tRNA(Ser) (R03662, EC 6.1.1.11). Catalysed by seryl-tRNA synthetase: Dtur_1382.
- L-Threonine => L-Threonyl-tRNA(Thr). ATP + L-Threonine + tRNA(Thr) <=> AMP + Diphosphate + L-Threonyl-tRNA(Thr) (R03663, EC 6.1.1.3). Catalysed by threonyl-tRNA synthetase: Dtur_1025.
- L-Tryptophan => L-Tryptophanyl-tRNA(Trp). ATP + L-Tryptophan + tRNA(Trp) <=> AMP + Diphosphate + L-Tryptophanyl-tRNA(Trp) (R03664, EC 6.1.1.2). Catalysed by tryptophanyl-tRNA synthetase: Dtur_1469.
- L-Valine => L-Valyl-tRNA(Val). ATP + L-Valine + tRNA(Val) <=> AMP + Diphosphate + L-Valyl-tRNA(Val) (R03665, EC 6.1.1.9). Catalysed by valyl-tRNA synthetase: Dtur_1090.
- L-Aspartate => L-Aspartyl-tRNA(Asp). tRNA(Asp) + L-Aspartate + ATP <=> L-Aspartyl-tRNA(Asp) + Diphosphate + AMP (R05577, EC 6.1.1.12). Catalysed by aspartyl-tRNA synthetase: Dtur_0968.
- L-Glutamate => L-Glutamyl-tRNA(Glu). tRNA(Glu) + L-Glutamate + ATP <=> L-Glutamyl-tRNA(Glu) + Diphosphate + AMP (R05578, EC 6.1.1.24). Catalysed by nondiscriminating glutamyl-tRNA synthetase: Dtur_1273.
- L-Serine => L-Seryl-tRNA(Sec). ATP + L-Serine + tRNA(Sec) <=> AMP + Diphosphate + L-Seryl-tRNA(Sec) (R08218, EC 6.1.1.11). Catalysed by seryl-tRNA synthetase: Dtur_1382.

Other genes on the map:
- Dtur_R0040: tRNA-Asp [K14221]
- Dtur_R0022: tRNA-His [K14226]

Name of this pathway: Aminoacyl-tRNA biosynthesis - Dictyoglomus turgidum
KEGG pathway dtu00970
Class: Genetic Information Processing > Translation
